A KEGG organism pathway
Organism: Bibersteinia trehalosi USDA-ARS-USMARC-189 (Prokaryotes > Bacteria > other Gammaproteobacteria > Bibersteinia)
Derived from the reference map by orthology, which does not show that the pathway is active here.

Interactions and regulation (reference wiring, genes placed by orthology)
- F543_3730 [ptsI] activates F543_3740 [ptsH] by phosphorylation.
- F543_3740 [ptsH] activates the complex of F543_3720 [crr] + F543_23230 [ptsG], F543_3720 [crr], F543_19180 [scrA], F543_4340 [bglF], the complex of F543_5030 [treB] + F543_3720 [crr], F543_20980 [mtlA], the complex of F543_22110 [manZ]/F543_3530 [manZ] + F543_22120 [manY]/F543_3520 [manY] + F543_22130 [manX]/F543_3510 [manX], the complex of F543_15970 [srlE] + F543_15960 [srlB] + F543_15990 [srlA] and the complex of F543_22160 [ulaB] + F543_22150 [ulaC] by phosphorylation.
- The complex of F543_3720 [crr] + F543_23230 [ptsG] is linked to D-Glucose 6-phosphate (relation type not given).
- The complex of F543_22110 [manZ]/F543_3530 [manZ] + F543_22120 [manY]/F543_3520 [manY] + F543_22130 [manX]/F543_3510 [manX] is linked to D-Mannose 6-phosphate (relation type not given).
- F543_3720 [crr] is linked to Maltose 6'-phosphate/D-Glucose 6-phosphate (relation type not given).
- F543_4340 [bglF] is linked to Arbutin 6-phosphate/Salicin 6-phosphate (relation type not given).
- F543_19180 [scrA] is linked to Sucrose 6-phosphate (relation type not given).
- F543_3720 [crr] is linked to Arbutin 6-phosphate/Salicin 6-phosphate/6-Phospho-beta-D-glucosyl-(1,4)-D-glucose (relation type not given).
- F543_3720 [crr] is linked to N-Acetylmuramic acid 6-phosphate (relation type not given).
- The complex of F543_5030 [treB] + F543_3720 [crr] is linked to alpha,alpha'-Trehalose 6-phosphate (relation type not given).
- The complex of F543_15970 [srlE] + F543_15960 [srlB] + F543_15990 [srlA] is linked to Sorbitol 6-phosphate (relation type not given).
- F543_20980 [mtlA] is linked to D-Mannitol 1-phosphate (relation type not given).
- The complex of F543_22160 [ulaB] + F543_22150 [ulaC] is linked to L-Ascorbate 6-phosphate (relation type not given).
- F543_3730 [ptsI] activates F543_18390 [fruB]/F543_3740 [ptsH] by phosphorylation.
- F543_18390 [fruB]/F543_3740 [ptsH] activates F543_18410 [fruA] by phosphorylation.
- D-Glucose is linked to the complex of F543_3720 [crr] + F543_23230 [ptsG] (relation type not given).
- D-Mannose is linked to the complex of F543_22110 [manZ]/F543_3530 [manZ] + F543_22120 [manY]/F543_3520 [manY] + F543_22130 [manX]/F543_3510 [manX] (relation type not given).
- F543_18400 [fruK] is linked to beta-D-Fructose 1,6-bisphosphate (relation type not given).
- Maltose/D-Glucose is linked to F543_3720 [crr] (relation type not given).
- Sucrose is linked to F543_19180 [scrA] (relation type not given).
- Arbutin/Salicin is linked to F543_4340 [bglF] (relation type not given).
- Arbutin/Salicin/Cellobiose is linked to F543_3720 [crr] (relation type not given).
- Nitrogen is linked to F543_14350 [ptsN] (relation type not given).
- alpha,alpha-Trehalose is linked to the complex of F543_5030 [treB] + F543_3720 [crr] (relation type not given).
- N-Acetylmuramate is linked to F543_3720 [crr] (relation type not given).
- D-Sorbitol is linked to the complex of F543_15970 [srlE] + F543_15960 [srlB] + F543_15990 [srlA] (relation type not given).
- Mannitol is linked to F543_20980 [mtlA] (relation type not given).
- Ascorbate is linked to the complex of F543_22160 [ulaB] + F543_22150 [ulaC] (relation type not given).

Genes
- F543_3730: Phosphoenolpyruvate-protein phosphotransferase [K08483; EC 2.7.3.9]
- F543_3740: Phosphocarrier protein HPr [K02784]
- F543_3720: phosphotransferase [K02777; EC 2.7.1.-]
- F543_23230: Phosphotransferase [K02779; EC 2.7.1.199]
- F543_19180: PTS system sucrose-specific EIIBC component [K02810; EC 2.7.1.211]
- F543_4340: PTS system, beta-glucoside-specific IIABC subunit [K02757; EC 2.7.1.-]
- F543_5030: PtsG protein [K02819; EC 2.7.1.201]
- F543_20980: PTS system mannitol-specific EIICBA component [K02800; EC 2.7.1.197]
- F543_22130: Pts system mannose-specific eiiab component [K02794; EC 2.7.1.191]
- F543_3510: PTS system mannose-specific EIIAB component [K02794; EC 2.7.1.191]
- F543_22120: Mannose permease IIC component [K02795]
- F543_3520: Mannose permease IIC component [K02795]
- F543_22110: Mannose permease iid component [K02796]
- F543_3530: Mannose permease IID component [K02796]
- F543_15960: PTS system glucitol/sorbitol-specific IIA component [K02781; EC 2.7.1.198]
- F543_15970: phosphotransferase [K02782; EC 2.7.1.198]
- F543_15990: Glucitol/sorbitol permease IIC component [K02783]
- F543_22150: PTS system, IIA component [K02821; EC 2.7.1.194]
- F543_22160: Ascorbate-specific permease IIC component ulaA [K02822, K03475; EC 2.7.1.194]
- F543_18390: PTS system, fructose-specific IIA/FPr component [K11183; EC 2.7.1.202]
- F543_18410: FruA protein [K02770; EC 2.7.1.202]
- F543_18400: 1-phosphofructokinase [K00882; EC 2.7.1.56]
- F543_14350: PTS system, nitrogen regulatory IIA-like protein [K02806; EC 2.7.1.-]

The pathway described above: Phosphotransferase system (PTS) - Bibersteinia trehalosi USDA-ARS-USMARC-189
KEGG pathway btrh02060
Class: Environmental Information Processing > Membrane transport
